# DNA replication - Streptomyces pratensis
KEGG pathway sfa03030
Organism: Streptomyces pratensis (Prokaryotes > Bacteria > Actinomycetota > Streptomyces)
Projected from a reference pathway through KEGG orthologs, so not all of it need apply to this organism.
Class: Genetic Information Processing > Replication and repair

[Genes]
Sfla_4988: DNA polymerase III, epsilon subunit [K02342; EC 2.7.7.7]
Sfla_5308: Exonuclease RNase T and DNA polymerase III [K02342; EC 2.7.7.7]
Sfla_1168: Exonuclease RNase T and DNA polymerase III [K02342; EC 2.7.7.7]
Sfla_4756: DNA polymerase III, alpha subunit [K02337; EC 2.7.7.7]
Sfla_3019: DNA polymerase III, subunits gamma and tau [K02343; EC 2.7.7.7]
Sfla_3435: DNA polymerase III, delta prime subunit [K02341; EC 2.7.7.7]
Sfla_4323: DNA polymerase III, delta subunit [K02340; EC 2.7.7.7]
Sfla_3180: DNA polymerase III, beta subunit [K02338; EC 2.7.7.7]
Sfla_3370: DNA polymerase III, beta subunit [K02338; EC 2.7.7.7]
Sfla_3148: replicative DNA helicase [K02314; EC 5.6.2.3]
Sfla_6699: DnaB domain protein helicase domain protein [K02314; EC 5.6.2.3]
Sfla_4383: DNA primase [K02316; EC 2.7.7.101]
Sfla_3152: single-strand binding protein [K03111]
Sfla_4204: single-strand binding protein/Primosomal replication protein n [K03111]
Sfla_5885: ribonuclease H [K03469; EC 3.1.26.4]
Sfla_4525: Phosphoglycerate mutase [K22316; EC 3.1.26.4, 3.1.3.73]
Sfla_1546: Ribonuclease H [K03470; EC 3.1.26.4]
Sfla_4828: DNA polymerase I [K02335; EC 2.7.7.7]
Sfla_0865: DNA ligase, NAD-dependent [K01972; EC 6.5.1.2]
Sfla_1842: DNA ligase, NAD-dependent [K01972; EC 6.5.1.2]
